S-adenosyl-L-methionine biosynthesis in [Clostridium] asparagiforme DSM 15981

Class: Amino-acid biosynthesis. Proteins placed by automatic annotation (unreviewed entries).

Sub-pathway: S-adenosyl-L-methionine from L-methionine
Step 1 of 1: methionine adenosyltransferase (EC 2.5.1.6). Genes: metK (CLOSTASPAR_00296, C0CTJ8)
  L-methionine + ATP + H2O = S-adenosyl-L-methionine + phosphate + diphosphate [RHEA:21080]
